Organism: Atopobium minutum 10063974. Proteins placed by automatic annotation (unreviewed entries).

Sub-pathway: FMN from riboflavin (ATP route)
Step 1 of 1: riboflavin kinase (EC 2.7.1.26); FAD synthase (EC 2.7.7.2). Genes: HMPREF1091_00790 (N2BNM0)
  riboflavin + ATP = FMN + ADP + H(+) [RHEA:14357]
  FMN + ATP + H(+) = FAD + diphosphate [RHEA:17237]

Pathway: FMN biosynthesis (cofactor biosynthesis) in Atopobium minutum 10063974.
